Oxidative Phosphorylation in Streptomonospora alba YIM 90003
Subsystem of EMBL GEMs Streptomonospora alba YIM 90003, a genome-scale metabolic model of Streptomonospora alba YIM 90003. It holds 16 reactions and 27 genes.
The model file names no subsystems; reactions are grouped by the subsystem or pathway that their identifiers have in BiGG, VMH, KEGG or MetaCyc, so a group may be only a fragment of its pathway.

1. Formate dehydrogenase (quinone-8: 2 protons), EC 1.2.2.1
   Formate [cytosol] + 3 H+ [cytosol] + Ubiquinone-8 [cytosol] => CO2 [cytosol] + Ubiquinol-8 [cytosol] + 2 H+ [extracellular space]
   Genes: WP_040273693.1

2. Glucose dehydrogenase (ubiquinone-8 as acceptor) (periplasm)
   Ubiquinone-8 [cytosol] + D-Glucose [periplasm] + H2O [periplasm] => Ubiquinol-8 [cytosol] + D-Gluconate [periplasm] + H+ [periplasm]
   Genes: WP_040270809.1

3. L-Lactate dehydrogenase (ubiquinone), EC 1.1.2.3
   L-Lactate + Ubiquinone-8 => Pyruvate + Ubiquinol-8  (cytosol)
   Genes: WP_040276730.1 and WP_040276731.1 and WP_084723462.1

4. L-Lactate dehydrogenase (menaquinone), EC 1.1.2.3
   L-Lactate + Menaquinone 8 => Menaquinol 8 + Pyruvate  (cytosol)
   Genes: WP_040276730.1 and WP_040276731.1 and WP_084723462.1

5. NADH dehydrogenase (menaquinone-8 & 0 protons)
   H+ + Menaquinone 8 + NADH => Menaquinol 8 + NAD+  (cytosol)
   Genes: WP_040274624.1 or WP_040275105.1

6. NADH dehydrogenase (ubiquinone-8 )
   H+ + NADH + Ubiquinone-8 => NAD+ + Ubiquinol-8  (cytosol)
   Genes: WP_040274624.1 or WP_040276666.1

7. NADPH Quinone Reductase (Ubiquinone-8)
   H+ + NADPH + Ubiquinone-8 => NADP+ + Ubiquinol-8  (cytosol)
   Genes: WP_040276254.1 or WP_084722939.1

8. NADPH Quinone Reductase (Menaquinone-8)
   H+ + Menaquinone 8 + NADPH => Menaquinol 8 + NADP+  (cytosol)
   Genes: WP_040275105.1 or WP_084722939.1

9. Nitrite Reductase (NADH), EC 1.7.1.4
   5 H+ + 3 NADH + Nitrite => 2 H2O + 3 NAD+ + Ammonium  (cytosol)
   Genes: WP_040270299.1 and WP_040273770.1 and WP_084723166.1

10. QRr
   H+ + NADPH + Ubiquinone => NADP+ + Ubiquinol  (cytosol)
   Genes: WP_040272667.1

11. Thioredoxin reductase (NADPH), EC 1.8.1.9
   H+ + NADPH + Oxidized thioredoxin => NADP+ + Reduced thioredoxin  (cytosol)
   Genes: WP_040271741.1 or WP_040273164.1 or WP_040273616.1 or WP_040276052.1 or WP_052809963.1 or WP_084723037.1

12. CYO1a
   2 H+ [cytosol] + 2 Ferricytochrome c [cytosol] + Ubiquinol [cytosol] => 2 H+ [extracellular space] + 2 Ferrocytochrome c C42H53FeN8O6S2 [cytosol] + Ubiquinone [cytosol]
   Genes: WP_040276594.1 and WP_040276595.1 and WP_040276596.1

13. CYO1b
   0.5 O2 + 2 Ferrocytochrome c C42H53FeN8O6S2 => H2O + 2 Ferricytochrome c  (cytosol)
   Genes: WP_040271862.1 and WP_040276591.1 and WP_052810207.1 and WP_084723445.1

14. Dimethyl sulfoxide reductase (Demethylmenaquinol 8)
   2-Demethylmenaquinol 8 [cytosol] + Dimethyl sulfoxide [extracellular space] => 2-Demethylmenaquinone 8 [cytosol] + Dimethyl sulfide [extracellular space] + H2O [extracellular space]

15. NADH dehydrogenase (demethylmenaquinone-8 & 0 protons)
   2-Demethylmenaquinone 8 + H+ + NADH => 2-Demethylmenaquinol 8 + NAD+  (cytosol)
   Genes: WP_040274624.1

16. NADPH Quinone Reductase (2-Demethylmenaquinone-8)
   2-Demethylmenaquinone 8 + H+ + NADPH => 2-Demethylmenaquinol 8 + NADP+  (cytosol)
   Genes: WP_084722939.1

Genes: WP_040276594.1, WP_040276595.1, WP_040276596.1, WP_040271862.1, WP_040276591.1, WP_052810207.1, WP_084723445.1, WP_040273693.1, WP_040270809.1, WP_040276730.1, WP_040276731.1, WP_084723462.1, WP_040274624.1, WP_040275105.1, WP_040276666.1, WP_040276254.1, WP_084722939.1, WP_040270299.1, WP_040273770.1, WP_084723166.1, WP_040272667.1, WP_040271741.1, WP_040273164.1, WP_040273616.1, WP_040276052.1, WP_052809963.1, WP_084723037.1